# Nitrogen metabolism - Francisella sp. MA067296
KEGG pathway frm00910
Organism: Francisella sp. MA067296 (Prokaryotes > Bacteria > other Gammaproteobacteria > Francisella)
Derived from the reference map by orthology, which does not show that the pathway is active here.
Class: Metabolism > Energy metabolism

## Reactions
Ammonia => L-Glutamine. ATP + L-Glutamate + Ammonia <=> ADP + Orthophosphate + L-Glutamine (R00253, EC 6.3.1.2). Catalysed by glutamine synthetase: BBG19_0148.
L-Glutamate <=> Ammonia. L-Glutamate + NADP+ + H2O <=> 2-Oxoglutarate + Ammonia + NADPH + H+ (R00248, EC 1.4.1.4). Catalysed by glutamate dehydrogenase (NADP+): BBG19_1507.
CO2 => HCO3-. HCO3- + H+ <=> CO2 + H2O (R10092, EC 4.2.1.1). Catalysed by carbonic anhydrase: BBG19_1106.
